One subsystem of EMBL GEMs Fischerella thermalis PCC 7521, a genome-scale metabolic model of Fischerella thermalis PCC 7521: 61 reactions and 3 genes.
The model file names no subsystems; reactions are grouped by the subsystem or pathway that their identifiers have in BiGG, VMH, KEGG or MetaCyc, so a group may be only a fragment of its pathway.

- Acetate [extracellular space] <-> Acetate [periplasm]. Acetate transport via diffusion (extracellular to periplasm), encoded by UYK_RS0113245.
- D-Alanyl-D-alanine [extracellular space] <-> D-Alanyl-D-alanine [periplasm]. D-alanyl-D-alanine (DalaDala) transport via diffusion (extracellular to periplasm), no gene assigned.
- L-Alanine [extracellular space] <-> L-Alanine [periplasm]. L-alanine transport via diffusion (extracellular to periplasm), no gene assigned.
- L-Arginine [extracellular space] <-> L-Arginine [periplasm]. L-arginine transport via diffusion (extracellular to periplasm), no gene assigned.
- Arsenite [extracellular space] <-> Arsenite [periplasm]. Arsenite transport via diffusion (extracellular to periplasm), no gene assigned.
- L-Aspartate [extracellular space] <-> L-Aspartate [periplasm]. L-aspartate transport via diffusion (extracellular to periplasm), no gene assigned.
- Butyrate (n-C4:0) [extracellular space] <-> Butyrate (n-C4:0) [periplasm]. Butyrate transport via diffusion (extracellular to periplasm), encoded by UYK_RS0113245.
- Calcium [extracellular space] <-> Calcium [periplasm]. Calcium (Ca+2) transport via diffusion (extracellular to periplasm) (EC 3.6.3.8), encoded by UYK_RS0113245.
- Cadmium [extracellular space] <-> Cadmium [periplasm]. Cadmium (Cd+2) transport via diffusion (extracellular to periplasm), encoded by UYK_RS0113245.
- Chloride [extracellular space] <-> Chloride [periplasm]. Chloride (Cl-1) transport via diffusion (extracellular to periplasm), encoded by UYK_RS0113245.
- CO2 [extracellular space] <-> CO2 [periplasm]. CO2 transport via diffusion (extracellular to periplasm), encoded by UYK_RS0113245.
- Co2+ [extracellular space] <-> Co2+ [periplasm]. Cobalt (Co+2) transport via diffusion (extracellular to periplasm), encoded by UYK_RS0113245.
- Cu2+ [extracellular space] <-> Cu2+ [periplasm]. Copper (Cu+2) transport via diffusion (extracellular to periplasm), encoded by UYK_RS0113245.
- D-Alanine [extracellular space] <-> D-Alanine [periplasm]. D-Alanine transport via diffusion (extracellular to periplasm), no gene assigned.
- Ethanol [extracellular space] <-> Ethanol [periplasm]. Ethanol transport via diffusion (extracellular to periplasm), encoded by UYK_RS0113245.
- Fe2+ [extracellular space] <-> Fe2+ [periplasm]. Iron (II) transport via diffusion (extracellular to periplasm), encoded by UYK_RS0113245.
- Fe3+ [extracellular space] <-> Fe3+ [periplasm]. Iron (III) transport via diffusion (extracellular to periplasm), encoded by UYK_RS0113245.
- Formamide [extracellular space] <-> Formamide [periplasm]. Formamide transport via diffusion extracellular to periplasm, no gene assigned.
- Formate [extracellular space] <-> Formate [periplasm]. Formate transport via diffusion (extracellular to periplasm), encoded by UYK_RS0113245.
- D-Glucose 1-phosphate [extracellular space] <-> D-Glucose 1-phosphate [periplasm]. D-glucose 1-phosphate transport via diffusion, no gene assigned.
- Glycerophosphoglycerol [extracellular space] <-> Glycerophosphoglycerol [periplasm]. Glycerophoglycerol transport via diffusion (extracellular to periplasm), no gene assigned.
- Alpha-D-Galactose 1-phosphate [extracellular space] <-> Alpha-D-Galactose 1-phosphate [periplasm]. D-galactose 1-phosphate transport via diffusion (extracellular to periplasm), no gene assigned.
- D-Galactose [extracellular space] <-> D-Galactose [periplasm]. D-galactose transport via diffusion (extracellular to periplasm), no gene assigned.
- D-Glucose [extracellular space] <-> D-Glucose [periplasm]. Glucose transport via diffusion (extracellular to periplasm), no gene assigned.
- D-Glucuronate [extracellular space] <-> D-Glucuronate [periplasm]. D-glucuronat transport via diffusion (extracellular to periplasm), encoded by UYK_RS0113245.
- L-Glutamine [extracellular space] <-> L-Glutamine [periplasm]. L-glutamine transport via diffusion (extracellular to periplasm), no gene assigned.
- Glycerol 3-phosphate [extracellular space] <-> Glycerol 3-phosphate [periplasm]. Glycerol-3-phosphate transport via diffusion (extracellular to periplasm), no gene assigned.
- Glycerol [extracellular space] <-> Glycerol [periplasm]. Glycerol transport via diffusion (extracellular to periplasm), encoded by UYK_RS0113245.
- Glycine [extracellular space] <-> Glycine [periplasm]. Glycine transport via diffusion (extracellular to periplasm), no gene assigned.
- Reduced glutathione [extracellular space] <-> Reduced glutathione [periplasm]. Glutathione transport via diffusion (extracellular to periplasm), no gene assigned.
- H2O [extracellular space] <-> H2O [periplasm]. H2O transport via diffusion (extracellular to periplasm), encoded by UYK_RS0104180 or UYK_RS0113245 or UYK_RS0115210 (can also be spontaneous).
- H2 [extracellular space] <-> H2 [periplasm]. Hydrogen transport via diffusion (extracellular to periplasm), encoded by UYK_RS0113245.
- L-Histidine [extracellular space] <-> L-Histidine [periplasm]. L-histidine transport via diffusion (extracellular to periplasm), no gene assigned.
- H+ [extracellular space] <-> H+ [periplasm]. Proton transport via diffusion (extracellular to periplasm), encoded by UYK_RS0113245.
- Hypoxanthine [extracellular space] <-> Hypoxanthine [periplasm]. Hypoxanthine transport via diffusion (extracellular to periplasm), encoded by UYK_RS0113245.
- L-Isoleucine [extracellular space] <-> L-Isoleucine [periplasm]. L-isoleucine transport via diffusion (extracellular to periplasm), encoded by UYK_RS0113245.
- Potassium [extracellular space] <-> Potassium [periplasm]. Potassium transport via diffusion (extracellular to periplasm), encoded by UYK_RS0113245.
- L-Leucine [extracellular space] <-> L-Leucine [periplasm]. L-leucine transport via diffusion (extracellular to periplasm), encoded by UYK_RS0113245.
- L-Lysine [extracellular space] <-> L-Lysine [periplasm]. L-lysine transport via diffusion (extracellular to periplasm), encoded by UYK_RS0113245.
- Melibiose [extracellular space] <-> Melibiose [periplasm]. Melibiose transport via diffusion (extracellular to periplasm), no gene assigned.
- Methanol [extracellular space] <-> Methanol [periplasm]. Methanol transport via diffusion (extracellular to periplasm), encoded by UYK_RS0113245.
- Magnesium [extracellular space] <-> Magnesium [periplasm]. Magnesium (Mg+2) transport via diffusion (extracellular to periplasm), encoded by UYK_RS0113245.
- Mn2+ [extracellular space] <-> Mn2+ [periplasm]. Manganese (Mn+2) transport via diffusion (extracellular to periplasm), encoded by UYK_RS0113245.
- Molybdate [extracellular space] <-> Molybdate [periplasm]. Molybdate transport via diffusion (extracellular to periplasm), encoded by UYK_RS0113245.
- Methanesulfonate [extracellular space] <-> Methanesulfonate [periplasm]. Methanesulfonate transport via diffusion (extracellular to periplasm), encoded by UYK_RS0113245.
- Sodium [extracellular space] <-> Sodium [periplasm]. Sodium transport via diffusion (extracellular to periplasm), encoded by UYK_RS0113245.
- Ammonium [extracellular space] <-> Ammonium [periplasm]. Ammonia transport via diffusion (extracellular to periplasm), encoded by UYK_RS0113245 (can also be spontaneous).
- Nickel [extracellular space] <-> Nickel [periplasm]. Nickel transport via diffusion (extracellular to periplasm), encoded by UYK_RS0113245.
- Nitrite [extracellular space] <-> Nitrite [periplasm]. Nitrite transport via diffusion (extracellular to periplasm), encoded by UYK_RS0113245.
- Nitrate [extracellular space] <-> Nitrate [periplasm]. Nitrate transport via diffusion (extracellular to periplasm), encoded by UYK_RS0113245.
- Phosphate [extracellular space] <-> Phosphate [periplasm]. Phosphate transport via diffusion (extracellular to periplasm), encoded by UYK_RS0113245.
- Putrescine [extracellular space] <-> Putrescine [periplasm]. Putrescine transport via diffusion (extracellular to periplasm), no gene assigned.
- Pyridoxamine [extracellular space] <-> Pyridoxamine [periplasm]. Pyridoxamine transport via diffusion (extracellular), no gene assigned.
- Pyruvate [extracellular space] <-> Pyruvate [periplasm]. Pyruvate transport via diffusion (extracellular to periplasm), encoded by UYK_RS0113245.
- D-Ribose [extracellular space] <-> D-Ribose [periplasm]. Ribose transport via diffusion (extracellular to periplasm), no gene assigned.
- L-Serine [extracellular space] <-> L-Serine [periplasm]. L-serine transport via diffusion (extracellular to periplasm), no gene assigned.
- Sulfate [extracellular space] <-> Sulfate [periplasm]. Sulfate transport via diffusion (extracellular to periplasm), encoded by UYK_RS0113245.
- D-tartrate [extracellular space] <-> D-tartrate [periplasm]. D-tartrate transport via diffusion (extracellular to periplasm), no gene assigned.
- Taurine [extracellular space] <-> Taurine [periplasm]. Taurine transport via diffusion (extracellular to periplasm), encoded by UYK_RS0113245.
- L-Valine [extracellular space] <-> L-Valine [periplasm]. L-valine transport via diffusion (extracellular to periplasm), encoded by UYK_RS0113245.
- Zinc [extracellular space] <-> Zinc [periplasm]. Zinc (Zn+2) transport via diffusion (extracellular to periplasm), encoded by UYK_RS0113245.

Genes: UYK_RS0113245, UYK_RS0104180, UYK_RS0115210

Subsystem: Transport, Outer Membrane Porin